Valine, leucine, and isoleucine metabolism in Lachnospira multipara ATCC 19207
Subsystem of AGORA2 Lachnospira multipara ATCC 19207, a genome-scale metabolic model of Lachnospira multipara ATCC 19207, version 2.01. It holds 22 reactions and 11 genes.
Reactions are grouped by the subsystem they have in other AGORA2 strains.

1. (R)-2,3-Dihydroxy-3-methylpentanoate:NADP+ oxidoreductase, EC 1.1.1.86
   (R)-2,3-Dihydroxy-3-methylpentanoate + NADP+ <=> (R)-3-Hydroxy-3-methyl-2-oxopentanoate + H+ + NADPH  (cytoplasm)
   Genes: g.209041.CDS.1418 or g.209041.CDS.1418

2. (S)-2-Aceto-2-hydroxybutanoate isomerase, EC 1.1.1.86, 5.4.99.3
   (S)-2-Aceto-2-hydroxybutanoate <=> (R)-3-Hydroxy-3-methyl-2-oxopentanoate  (cytoplasm)
   Genes: g.209041.CDS.1418 or g.209041.CDS.1418

3. dihydroxy-acid dehydratase (2,3-dihydroxy-3-methylbutanoate), EC 4.2.1.9
   (R)-2,3-Dihydroxy-3-methylbutanoate => 3-methyl-2-oxobutanoate + H2O  (cytoplasm)
   Genes: g.209041.CDS.1656

4. 3-methyl-2-oxobutanoate synthase, EC 2.3.3.13, 4.1.3.12
   3-Carboxy-3-hydroxy-4-methylpentanoate + CoA + H+ <=> 3-methyl-2-oxobutanoate + Acetyl-CoA + H2O  (cytoplasm)
   Genes: g.209041.CDS.194

5. Valine Transaminase, EC 2.6.1.42, 2.6.1.6
   2-Oxoglutarate + L-valine <=> 3-methyl-2-oxobutanoate + L-glutamate  (cytoplasm)
   Genes: g.209041.CDS.1462

6. Isoleucine Transaminase, EC 2.6.1.42
   2-Oxoglutarate + L-isoleucine <=> 3-methyl-2-oxopentanoate + L-glutamate  (cytoplasm)
   Genes: g.209041.CDS.1462

7. 2-oxoisovalerate dehydrogenase (acylating; 3-methyl-2-oxopentanoate), EC 1.2.1.25
   3-methyl-2-oxopentanoate + CoA + NAD+ => 2-methylbutanoyl-CoA(4-) + CO2 + NADH  (cytoplasm)

8. Leucine Transaminase, EC 2.6.1.42, 2.6.1.6, 2.6.1.67
   2-Oxoglutarate + L-leucine <=> 4-methyl-2-oxopentanoate + L-glutamate  (cytoplasm)
   Genes: g.209041.CDS.1462

9. 2-oxoisovalerate dehydrogenase (acylating; 4-methyl-2-oxopentaoate), EC 1.2.1.25
   4-methyl-2-oxopentanoate + CoA + NAD+ <=> CO2 + Isovaleryl-CoA + NADH  (cytoplasm)

10. Dihydroxy-acid dehydratase (2,3-dihydroxy-3-methylpentanoate), EC 4.2.1.9
   (R)-2,3-Dihydroxy-3-methylpentanoate => 3-methyl-2-oxopentanoate + H2O  (cytoplasm)
   Genes: g.209041.CDS.1656

11. 3-isopropylmalate dehydrogenase (EC 1.1.1.85)
   3-Carboxy-2-hydroxy-4-methylpentanoate + NAD+ <=> 3-Carboxy-4-methyl-2-oxopentanoate + H+ + NADH  (cytoplasm)
   Genes: g.209041.CDS.1213 or g.209041.CDS.1213

12. 2-Oxo-4-methyl-3-carboxypentanoate decarboxylation, EC 1.1.1.85
   3-Carboxy-4-methyl-2-oxopentanoate + H+ => 4-methyl-2-oxopentanoate + CO2  (cytoplasm)
   Genes: g.209041.CDS.1213

13. 3-isopropylmalate dehydratase, EC 4.2.1.33
   3-Carboxy-2-hydroxy-4-methylpentanoate <=> 2-Isopropylmaleate + H2O  (cytoplasm)
   Genes: g.209041.CDS.1781 or g.209041.CDS.1099 or (g.209041.CDS.1781 and g.209041.CDS.1099)

14. 2-isopropylmalate hydratase, EC 4.2.1.33
   2-Isopropylmaleate + H2O <=> 3-Carboxy-3-hydroxy-4-methylpentanoate  (cytoplasm)
   Genes: g.209041.CDS.1781 or g.209041.CDS.1099 or (g.209041.CDS.1099 and g.209041.CDS.1781)

15. ketol-acid reductoisomerase (2,3-dihydroxy-3-methylbutanoate), EC 1.1.1.86
   (R)-2,3-Dihydroxy-3-methylbutanoate + NADP+ <=> (S)-2-Acetolactate + H+ + NADPH  (cytoplasm)
   Genes: g.209041.CDS.1418 or g.209041.CDS.1418

16. 2-Acetolactate pyruvate-lyase (carboxylating), EC 2.2.1.6
   (S)-2-Acetolactate + Thiamine diphosphate <=> Hydroxy ethyl Thiamin diphosphate + Pyruvate  (cytoplasm)
   Genes: g.209041.CDS.1042 and g.209041.CDS.1472

17. (S)-2-Aceto-2-hydroxybutanoate pyruvate-lyase (carboxylating), EC 2.2.1.6
   2-Oxobutanoate + Hydroxy ethyl Thiamin diphosphate <=> (S)-2-Aceto-2-hydroxybutanoate + Thiamine diphosphate  (cytoplasm)
   Genes: g.209041.CDS.1472 and g.209041.CDS.1042

18. pyruvatethiamin diphosphate acetaldehydetransferase, EC 2.2.1.6
   H+ + Pyruvate + Thiamine diphosphate => CO2 + Hydroxy ethyl Thiamin diphosphate  (cytoplasm)
   Genes: g.209041.CDS.1472 and g.209041.CDS.1042

19. (S)-2-Acetolactate isomerase, EC 5.4.99.3, 1.1.1.86
   (S)-2-Acetolactate <=> 2-Oxo-3-hydroxyisovalerate  (cytoplasm)
   Genes: g.209041.CDS.1418

20. ketol-acid reductoisomerase (2,3-dihydroxy-3-methylbutanoate), EC 1.1.1.86
   (R)-2,3-Dihydroxy-3-methylbutanoate + NADP+ <=> 2-Oxo-3-hydroxyisovalerate + H+ + NADPH  (cytoplasm)
   Genes: g.209041.CDS.1418 or g.209041.CDS.1418

21. Methylcrotonyl-CoA carboxylase, EC 6.4.1.4
   3-methylbut-2-enoyl-CoA(4-) + ATP + Bicarbonate <=> trans-3-methylglutaconyl-CoA(5-) + ADP + H+ + phosphate  (cytoplasm)
   Genes: g.209041.CDS.1255

22. Methylmalonyl Coenzyme A Decarboxylase, EC 4.1.1.9
   H+ + (S)-methylmalonyl-CoA(5-) => CO2 + Propanoyl-CoA  (cytoplasm)
   Genes: g.209041.CDS.1936